# Amino acid metabolism > degradation > cysteine > mercaptopyruvate sulfurtransferase

Organism: Sorghum bicolor
Source: MapMan bin assignment (PLAZA 5.0)

Genes assigned to this bin (2):
- LOC8070128 (thiosulfate/3-mercaptopyruvate sulfurtransferase 2)
- LOC8074692 (thiosulfate/3-mercaptopyruvate sulfurtransferase 1, mitochondrial)

Identifier: 4.2.6.1
Parent bin: Amino acid metabolism > degradation > cysteine
